Organism: Sphaceloma murrayae. Proteins placed by automatic annotation (unreviewed entries).

Sub-pathway: S-methyl-5-thio-alpha-D-ribose 1-phosphate from S-methyl-5'-thioadenosine (phosphorylase route)
Step 1 of 1: S-methyl-5'-thioadenosine phosphorylase (EC 2.4.2.28). Genes: CAC42_502 (A0A2K1R3P5)
  S-methyl-5'-thioadenosine + phosphate = 5-(methylsulfanyl)-alpha-D-ribose 1-phosphate + adenine [RHEA:11852]

Sub-pathway: L-methionine from S-methyl-5-thio-alpha-D-ribose 1-phosphate
Step 1 of 6: S-methyl-5-thioribose-1-phosphate isomerase (EC 5.3.1.23). Genes: MRI1 (CAC42_1310, A0A2K1QG16)
  5-(methylsulfanyl)-alpha-D-ribose 1-phosphate = 5-(methylsulfanyl)-D-ribulose 1-phosphate [RHEA:19989]
Step 2 of 6: methylthioribulose 1-phosphate dehydratase (EC 4.2.1.109). Genes: MDE1 (CAC42_2860, A0A2K1R0U6)
  5-(methylsulfanyl)-D-ribulose 1-phosphate = 5-methylsulfanyl-2,3-dioxopentyl phosphate + H2O [RHEA:15549]
Step 5 of 6: acireductone dioxygenase (Ni(2+)-requiring) (EC 1.13.11.53); acireductone dioxygenase (Fe(2+)-requiring) (EC 1.13.11.54). Genes: ADI1 (CAC42_2904, A0A2K1R033)
  1,2-dihydroxy-5-(methylsulfanyl)pent-1-en-3-one + O2 = 3-(methylsulfanyl)propanoate + CO + formate + 2 H(+) [RHEA:14161]
  1,2-dihydroxy-5-(methylsulfanyl)pent-1-en-3-one + O2 = 4-methylsulfanyl-2-oxobutanoate + formate + 2 H(+) [RHEA:24504]

Pathway: L-methionine biosynthesis via salvage pathway (amino-acid biosynthesis) in Sphaceloma murrayae.
